A KEGG organism pathway
Organism: Acinetobacter haemolyticus (Prokaryotes > Bacteria > other Gammaproteobacteria > Acinetobacter)
Derived from the reference map by orthology, which does not show that the pathway is active here.

[Reactions]
* O-1-Alk-1-enyl-2-acyl-sn-glycero-3-phosphoethanolamine => 1-(1-Alkenyl)-sn-glycero-3-phosphoethanolamine. O-1-Alk-1-enyl-2-acyl-sn-glycero-3-phosphoethanolamine + H2O <=> 1-(1-Alkenyl)-sn-glycero-3-phosphoethanolamine + Carboxylate (R07379, EC 3.1.1.4). Catalysed by phospholipase A1/A2: AHTJS_08405.
* 1-Radyl-2-acyl-sn-glycero-3-phosphocholine => 1-Organyl-2-lyso-sn-glycero-3-phosphocholine. 1-Radyl-2-acyl-sn-glycero-3-phosphocholine + H2O <=> 1-Organyl-2-lyso-sn-glycero-3-phosphocholine + Carboxylate (R07387, EC 3.1.1.4). Catalysed by phospholipase A1/A2: AHTJS_08405.

Name of this pathway: Ether lipid metabolism - Acinetobacter haemolyticus
KEGG pathway ahl00565
Class: Metabolism > Lipid metabolism
